A KEGG organism pathway
Organism: Bradyrhizobium brasilense CB627 (Prokaryotes > Bacteria > Alphaproteobacteria > Bradyrhizobium)
Projected from a reference pathway through KEGG orthologs, so not all of it need apply to this organism.

Reactions
- Dolichyl phosphate D-mannose + [Protein]-L-serine <=> Dolichyl phosphate + G13027 (R07620, EC 2.4.1.109). Catalysed by dolichyl-phosphate-mannose-protein mannosyltransferase: QA636_09255.

The pathway described above: Other types of O-glycan biosynthesis - Bradyrhizobium brasilense CB627
KEGG pathway bbra00514
Class: Metabolism > Glycan biosynthesis and metabolism
